Pathway: Biosynthesis of various plant secondary metabolites - Lachnoclostridium phytofermentans
KEGG pathway cpy00999
Organism: Lachnoclostridium phytofermentans (Prokaryotes > Bacteria > Clostridia > Lachnoclostridium)
Derived from the reference map by orthology, which does not show that the pathway is active here.
Class: Metabolism > Biosynthesis of other secondary metabolites

Reactions
  L-Methionine => S-Adenosyl-L-methionine. Orthophosphate + Diphosphate + S-Adenosyl-L-methionine <=> ATP + L-Methionine + H2O (R00177, EC 2.5.1.6). Catalysed by S-adenosylmethionine synthetase: Cphy_3874.
  cis-beta-D-Glucosyl-2-hydroxycinnamate => cis-2-Hydroxycinnamate. cis-beta-D-Glucosyl-2-hydroxycinnamate + H2O <=> cis-2-Hydroxycinnamate + D-Glucose (R04998, EC 3.2.1.21). Catalysed by beta-glucosidase: Cphy_0220, Cphy_0662, Cphy_0699, Cphy_1596, Cphy_3009, Cphy_3329; beta-glucosidase: Cphy_1937.
